# Redox homeostasis > tocopherol biosynthesis > phytyl-phosphate kinase (VTE6)

Organism: Davidia involucrata
Source: MapMan bin assignment (PLAZA 5.0)

Genes assigned to this bin (1):
- Dinv13365

Identifier: 10.6.8
Parent bin: Redox homeostasis > tocopherol biosynthesis
